Organism: Natrononativus amylolyticus CGA73, genome GCF_024362525.1 (Euryarchaeota); 2 of 3 orthologous groups of one pathway present.

- LipA, Lipoate synthase (COG0320; EC 2.8.1.8): NMQ11_RS01210 (WP_255169568.1, 311 aa)
- LplA, Lipoate-protein ligase A (COG0095; EC 6.3.1.20): NMQ11_RS11975 (WP_255168456.1, 275 aa), NMQ11_RS14220 (WP_255169110.1, 232 aa)
Not found in this genome: LipB (COG0321)

Pathway or system: Lipoate biosynthesis.
